GDP-alpha-D-mannose biosynthesis in Corethrella appendiculata

Class: Nucleotide-sugar biosynthesis. Proteins placed by automatic annotation (unreviewed entries).

Sub-pathway: alpha-D-mannose 1-phosphate from D-fructose 6-phosphate
Step 1 of 2: mannose-6-phosphate isomerase (EC 5.3.1.8). Genes: U5ESC5
  D-mannose 6-phosphate = D-fructose 6-phosphate [RHEA:12356]
Step 2 of 2: phosphomannomutase (EC 5.4.2.8). Genes: U5EKG9
  alpha-D-mannose 1-phosphate = D-mannose 6-phosphate [RHEA:11140]

Not placed at a step:
Other members. Genes: U5EJV6
